Organism: Cohnella thailandensis. Proteins placed by automatic annotation (unreviewed entries).

Member: preQ1 synthase (EC 1.7.1.13). Genes: queF (H7B67_13830, A0A841SX35)
  7-aminomethyl-7-carbaguanine + 2 NADP(+) = 7-cyano-7-carbaguanine + 2 NADPH + 3 H(+) [RHEA:13409]
Member: tRNA-guanosine(34) preQ1 transglycosylase (EC 2.4.2.29). Genes: tgt (H7B67_07490, A0A841SUR8)
  7-aminomethyl-7-carbaguanine + guanosine(34) in tRNA = 7-aminomethyl-7-carbaguanosine(34) in tRNA + guanine [RHEA:24104]
Member: S-adenosylmethionine:tRNA ribosyltransferase-isomerase (EC 2.4.99.17). Genes: queA (H7B67_07485, A0A841SWE2)
  7-aminomethyl-7-carbaguanosine(34) in tRNA + S-adenosyl-L-methionine = epoxyqueuosine(34) in tRNA + adenine + L-methionine + 2 H(+) [RHEA:32155]
Member: epoxyqueuosine reductase (EC 1.17.99.6). Genes: queG (H7B67_27910, A0A841T9T2)
  epoxyqueuosine(34) in tRNA + AH2 = queuosine(34) in tRNA + A + H2O [RHEA:32159]

Pathway: tRNA-queuosine biosynthesis (trna modification) in Cohnella thailandensis.
